A KEGG organism pathway
Organism: Nonlabens ponticola (Prokaryotes > Bacteria > Bacteroidota > Nonlabens)
Projected from a reference pathway through KEGG orthologs, so not all of it need apply to this organism.
Only part of this genome's gene assignments is listed here.

Reactions:
- Amylose <=> Starch (R02110, EC 2.4.1.18). Catalysed by 1,4-alpha-glucan branching enzyme: glgB (EJ995_05680).
- D-Glucose 1-phosphate <=> D-Glucose 6-phosphate (R08639, EC 5.4.2.2). Catalysed by phosphoglucomutase: EJ995_10130.
- beta-D-Glucose 1-phosphate <=> D-Glucose 6-phosphate (R11310, EC 5.4.2.6). Catalysed by beta-phosphoglucomutase: pgmB (EJ995_04500).
- D-Glucose 6-phosphate <=> D-Fructose 6-phosphate (R00771, EC 5.3.1.9). Catalysed by glucose-6-phosphate isomerase: EJ995_03800.
- Starch <=> Dextrin + Maltose (R02112, EC 3.2.1.1). Catalysed by alpha-amylase: EJ995_07520.
- Maltose => D-Glucose. Maltose + H2O <=> 2 D-Glucose (R00028, EC 3.2.1.20). Catalysed by alpha-glucosidase: EJ995_05695.
- Maltose => D-Glucose + beta-D-Glucose 1-phosphate. Maltose + Orthophosphate <=> D-Glucose + beta-D-Glucose 1-phosphate (R01555, EC 2.4.1.8). Catalysed by maltose phosphorylase: EJ995_04505.
- Maltose => alpha-Maltose 1-phosphate. ATP + Maltose <=> ADP + alpha-Maltose 1-phosphate (R09945, EC 2.7.1.175). Catalysed by maltokinase: EJ995_05675.
- Maltodextrin => Maltose. Maltodextrin + H2O <=> Maltose (R11262, EC 3.2.1.1). Catalysed by alpha-amylase: EJ995_07520.
- Sucrose => D-Glucose + D-Fructose. Sucrose + H2O <=> D-Fructose + D-Glucose (R00801, EC 3.2.1.20). Catalysed by alpha-glucosidase: EJ995_05695.

The pathway described above: Starch and sucrose metabolism - Nonlabens ponticola
KEGG pathway noj00500
Class: Metabolism > Carbohydrate metabolism
